Organism: Embleya scabrispora. Proteins placed by automatic annotation (unreviewed entries).

Other members. Genes: B4N89_41190 (A0A1T3NJL8), B4N89_33210 (A0A1T3NPZ3), B4N89_22510 (A0A1T3P2Z6)

Pathway: methylamine degradation (one-carbon metabolism) in Embleya scabrispora.
